A KEGG organism pathway
Organism: Amycolatopsis japonica (Prokaryotes > Bacteria > Actinomycetota > Amycolatopsis)
The steps and any description are KEGG's general ones. This genome's genes are matched to them by orthology.

[Interactions and regulation (reference wiring, genes placed by orthology)]
- AJAP_06180 [MMAB] activates Cob(II)alamin by binding.
- Cobamide coenzyme activates mutB/mutA.
- Cobamide coenzyme binds AJAP_07630 [MMAA]/AJAP_35010 [MMAA].
- AJAP_07630 [MMAA]/AJAP_35010 [MMAA] binds mutB/mutA.

[Genes]
- AJAP_06180: Cob(I)yrinic acid a,c-diamide adenosyltransferase [K00798; EC 2.5.1.17]
- AJAP_07630: Putative GTPase [K07588; EC 3.6.5.-]
- AJAP_35010: Putative GTPase [K07588; EC 3.6.5.-]
- mutB (AJAP_35015): Methylmalonyl-CoA mutase large subunit [K01847; EC 5.4.99.2]
- mutA (AJAP_35020): Methylmalonyl-CoA mutase small subunit [K01847; EC 5.4.99.2]
- metH (AJAP_10110): Methionine synthase [K00548; EC 2.1.1.13]

Name of this pathway: Cobalamin transport and metabolism - Amycolatopsis japonica
KEGG pathway aja04980
Class: Organismal Systems > Digestive system
